MapMan bin: RNA processing > RNA modification > mRNA methylation > N6-methyladenosine demethylation > demethylase (ALKBH9)
Species: Panicum hallii
Database: MapMan bin assignment (PLAZA 5.0)
Identifier: 16.5.8.3.1
Parent bin: RNA processing > RNA modification > mRNA methylation > N6-methyladenosine demethylation

Genes assigned to this bin (1):
- Pahal.4G334000
